One subsystem of AGORA2 Lachnospiraceae nov ERR1022481, a genome-scale metabolic model of Lachnospiraceae nov ERR1022481, version 2.01: 4 reactions and 6 genes.
Reactions are grouped by the subsystem they have in other AGORA2 strains.

1. Glyoxylate Oxidase
   glyoxylate + H2O + NAD+ → 2 H+ + NADH + oxalate(2-)  (cytoplasm)
   Genes: ERR1022481.contigs.RAST.CDS.1004

2. lacaldehyde reductase (S-propane-1,2-diol forming), EC 1.1.1.77
   H+ + (S)-lactaldehyde + NADH ⇌ (S)-propane-1,2-diol + NAD+  (cytoplasm)
   Genes: ERR1022481.contigs.RAST.CDS.2745

3. Phosphoglycolate Phosphatase, EC 3.1.3.18
   2-phosphonatoglycolate(3-) + H2O → glycolate + phosphate  (cytoplasm)
   Genes: ERR1022481.contigs.RAST.CDS.2728 or ERR1022481.contigs.RAST.CDS.309

4. L(+)-tartrate dehydratase, EC 4.2.1.32
   L-tartrate → H2O + Oxaloacetate  (cytoplasm)
   Genes: ERR1022481.contigs.RAST.CDS.849 or ERR1022481.contigs.RAST.CDS.848

Subsystem: Glyoxylate and dicarboxylate metabolism